Pathway: Cytoskeleton in muscle cells - Bacillus atrophaeus
KEGG pathway bae04820
Organism: Bacillus atrophaeus (Prokaryotes > Bacteria > Bacilli > Bacillus)
Genes are placed on KEGG's reference pathway by orthology. The organism may not use every step.
Class: Cellular Processes > Cell motility

Genes
  BATR1942_01385: GXT repeat-containing collagen-like protein [K06236]
  eno (BATR1942_14930): phosphopyruvate hydratase [K01689; EC 4.2.1.11]
